Pathway: Biosynthesis of various plant secondary metabolites - Agrobacterium larrymoorei
KEGG pathway alf00999
Organism: Agrobacterium larrymoorei (Prokaryotes > Bacteria > Alphaproteobacteria > Agrobacterium)
The steps and any description are KEGG's general ones. This genome's genes are matched to them by orthology.
Class: Metabolism > Biosynthesis of other secondary metabolites

Reactions
L-Methionine => S-Adenosyl-L-methionine. Orthophosphate + Diphosphate + S-Adenosyl-L-methionine <=> ATP + L-Methionine + H2O (R00177, EC 2.5.1.6). Catalysed by S-adenosylmethionine synthetase: CFBP5473_14145.
cis-beta-D-Glucosyl-2-hydroxycinnamate => cis-2-Hydroxycinnamate. cis-beta-D-Glucosyl-2-hydroxycinnamate + H2O <=> cis-2-Hydroxycinnamate + D-Glucose (R04998, EC 3.2.1.21). Catalysed by beta-glucosidase: CFBP5473_17815.
3-Dehydroshikimate => 3,5-Dehydroshikimate. 3-Dehydroshikimate + NADP+ <=> 3,5-Dehydroshikimate + NADPH + H+ (R12885, EC 1.1.1.25). Catalysed by shikimate dehydrogenase: CFBP5473_01215.
